Glycine and Serine Metabolism in Gilvimarinus chinensis DSM 19667
Subsystem of EMBL GEMs Gilvimarinus chinensis DSM 19667, a genome-scale metabolic model of Gilvimarinus chinensis DSM 19667. It holds 8 reactions and 9 genes.
The model file names no subsystems; reactions are grouped by the subsystem or pathway that their identifiers have in BiGG, VMH, KEGG or MetaCyc, so a group may be only a fragment of its pathway.

reaction | equation | compartment | EC | gene rule | PMID
D-serine dehydrogenase | Nicotinamide adenine dinucleotide phosphate + D-Serine <-> 2-Aminomalonate semialdehyde + H+ + Nicotinamide adenine dinucleotide phosphate - reduced | cytosol | - | WP_020209624.1 | -
L-serine dehydrogenase | Nicotinamide adenine dinucleotide phosphate + L-Serine <-> 2-Aminomalonate semialdehyde + H+ + Nicotinamide adenine dinucleotide phosphate - reduced | cytosol | 1.1.1.276 | WP_020209624.1 | -
Phosphoglycerate dehydrogenase | 3-Phospho-D-glycerate + Nicotinamide adenine dinucleotide -> 3-Phosphohydroxypyruvate + H+ + Nicotinamide adenine dinucleotide - reduced | cytosol | 1.1.1.95 | WP_020207634.1 or WP_020210580.1 | -
Phosphoserine transaminase | 3-Phosphohydroxypyruvate + L-Glutamate -> 2-Oxoglutarate + O-Phospho-L-serine | cytosol | 2.6.1.52 | WP_020210581.1 | -
Phosphoserine phosphatase (L-serine) | H2O + O-Phospho-L-serine -> Phosphate + L-Serine | cytosol | 3.1.3.3 | WP_020207573.1 or WP_020207658.1 or WP_020209895.1 or WP_020209997.1 | -
Glycine hydroxymethyltransferase, reversible | L-Serine + 5,6,7,8-Tetrahydrofolate <-> Glycine + H2O + 5,10-Methylenetetrahydrofolate | cytosol | 2.1.2.1 | WP_020209939.1 | -
Glycine C-acetyltransferase | Acetyl-CoA + Glycine <-> L-2-Amino-3-oxobutanoate + Coenzyme A | cytosol | 2.3.1.37 | - | -
D-serine deaminase | D-Serine -> Ammonium + Pyruvate | cytosol | 4.3.1.18 | - | -

Genes: WP_020209624.1, WP_020209939.1, WP_020207634.1, WP_020210580.1, WP_020210581.1, WP_020207573.1, WP_020207658.1, WP_020209895.1, WP_020209997.1